Pathway: Glyoxylate and dicarboxylate metabolism - Microbacterium sufflavum
KEGG pathway msuf00630
Organism: Microbacterium sufflavum (Prokaryotes > Bacteria > Actinomycetota > Microbacterium)
Projected from a reference pathway through KEGG orthologs, so not all of it need apply to this organism.
Only part of this genome's gene assignments is listed here.
Class: Metabolism > Carbohydrate metabolism

Glyoxylate cycle (module M00012, complete in this genome):
1. Acetyl-CoA + Oxaloacetate <=> Citrate. Reaction R00351.
2. Citrate <=> cis-Aconitate. Citrate <=> cis-Aconitate + H2O (R01325, EC 4.2.1.3). Catalysed by aconitate hydratase A / 2-methylisocitrate dehydratase: KV394_14330.
3. cis-Aconitate <=> Isocitrate. Isocitrate <=> cis-Aconitate + H2O (R01900, EC 4.2.1.3). Catalysed by aconitate hydratase A / 2-methylisocitrate dehydratase: KV394_14330.
4. Isocitrate => Glyoxylate. Isocitrate <=> Succinate + Glyoxylate (R00479, EC 4.1.3.1). Catalysed by isocitrate/methylisocitrate lyase: aceA (KV394_00970).
5. Acetyl-CoA + Glyoxylate <=> (S)-Malate. (S)-Malate + CoA <=> Acetyl-CoA + H2O + Glyoxylate (R00472, EC 2.3.3.9). Catalysed by malate synthase: aceB (KV394_00975).
6. (S)-Malate <=> Oxaloacetate. (S)-Malate + NAD+ <=> Oxaloacetate + NADH + H+ (R00342, EC 1.1.1.37). Catalysed by malate dehydrogenase: KV394_07790.

Further reactions:
- Propanoyl-CoA => (S)-Methylmalonyl-CoA. ATP + Propanoyl-CoA + HCO3- <=> ADP + Orthophosphate + (S)-Methylmalonyl-CoA (R01859, EC 6.4.1.3). Catalysed by acetyl-CoA/propionyl-CoA/long-chain acyl-CoA carboxylase, biotin carboxylase, biotin carboxyl carrier protein: KV394_16575.
- Glycolate + Oxygen <=> Glyoxylate + Hydrogen peroxide (R00475, EC 1.1.3.15). Catalysed by glycolate dehydrogenase FAD-linked subunit: KV394_09970.
- Glycine => Ammonia. Glycine + Tetrahydrofolate + NAD+ <=> 5,10-Methylenetetrahydrofolate + Ammonia + CO2 + NADH + H+ (R01221, EC 1.4.1.27). Catalysed by glycine cleavage system P protein (glycine dehydrogenase): gcvP (KV394_11030); glycine cleavage system P protein (glycine dehydrogenase) subunit 1: gcvPA (KV394_06750); dihydrolipoyl dehydrogenase: lpdA (KV394_14420), lpdA (KV394_15865); glycine cleavage system T protein (aminomethyltransferase): gcvT (KV394_11020); glycine cleavage system H protein: gcvH (KV394_11025).
- 2-Oxoglutarate + Glyoxylate => 2-Hydroxy-3-oxoadipate. 2-Hydroxy-3-oxoadipate + CO2 <=> 2-Oxoglutarate + Glyoxylate (R00474, EC 2.2.1.5). Catalysed by multifunctional 2-oxoglutarate metabolism enzyme: KV394_11735.
- Glycolaldehyde <=> Glycolate. Glycolaldehyde + NAD+ + H2O <=> Glycolate + NADH + H+ (R01333, EC 1.2.1.21). Catalysed by lactaldehyde dehydrogenase / glycolaldehyde dehydrogenase: KV394_06855.
- Glycolate => Glyoxylate. Glycolate + Acceptor <=> Glyoxylate + Reduced acceptor (R00476, EC 1.1.99.14). Catalysed by glycolate dehydrogenase FAD-linked subunit: KV394_09970.
- Acetate => Acetyl-CoA. ATP + Acetate + CoA <=> AMP + Diphosphate + Acetyl-CoA (R00235, EC 6.2.1.1). Catalysed by acetyl-CoA synthetase: acs (KV394_00515).
- N-Formylderivatives => Formate. 10-Formyltetrahydrofolate + H2O <=> Formate + Tetrahydrofolate (R00944, EC 3.5.1.10). Catalysed by formyltetrahydrofolate deformylase: purU (KV394_01600).

Modules complete in this genome:
- Glyoxylate cycle (M00012)
- Glycine cleavage system (M00621)
